Organism: Saccharopolyspora gloriosae. Proteins placed by automatic annotation (unreviewed entries).

Sub-pathway: L-seryl-tRNA(Sec) from L-serine and tRNA(Sec)
Step 1 of 1: serine--tRNA ligase (EC 6.1.1.11). Genes: serS (BJ969_005549, A0A840NMY6)
  tRNA(Ser) + L-serine + ATP = L-seryl-tRNA(Ser) + AMP + diphosphate + H(+) [RHEA:12292]
  tRNA(Sec) + L-serine + ATP = L-seryl-tRNA(Sec) + AMP + diphosphate + H(+) [RHEA:42580]

Sub-pathway: selenocysteinyl-tRNA(Sec) from L-seryl-tRNA(Sec) (bacterial route)
Step 1 of 1: L-seryl-tRNA(Sec) selenium transferase (EC 2.9.1.1). Genes: selA (BJ969_002620, A0A840NK59)
  L-seryl-tRNA(Sec) + selenophosphate + H(+) = L-selenocysteinyl-tRNA(Sec) + phosphate [RHEA:22728]

Pathway: selenocysteinyl-tRNA(Sec) biosynthesis (aminoacyl-trna biosynthesis) in Saccharopolyspora gloriosae.
